glycerol degradation I

Organism: Amaranthus hypochondriacus
Source: AhypochondriacusCyc enzyme list, placed on PMN pathways by enzyme name (computationally predicted pathway/genome database)

Reaction steps:
1. glycerol [out] => glycerol [in] (TRANS-RXN-131; location: inner membrane (sensu Gram-negative Bacteria))
   no enzyme is linked to this step in the database
2. glycerol + ATP => H+ + sn-glycerol 3-phosphate + ADP (EC 2.7.1.30; GLYCEROL-KIN-RXN)
   enzyme: glycerol kinase, encoded by AH001941
3. an electron-transfer quinone + sn-glycerol 3-phosphate [in] => an electron-transfer quinol + glycerone phosphate [in] (EC 1.1.5.3; RXN-15745; location: inner membrane (sensu Gram-negative Bacteria))
   no enzyme is linked to this step in the database

Genes (1): AH001941

Identifier: PWY-4261
Pathway class: Glycerol Degradation
Linked pathways: glycerone phosphate -> gluconeogenesis I -> Glycolysis
Evidence in the reference record: experimental

Summary (from the reference record of this pathway):
In higher plants, the primary seed storage reserve is triacylglycerol. During seed germination, triacylglycerol is broken down to fatty acids and glycerol. Fatty acids are converted to sucrose via glyoxylate cycle to support seedling growth. Radio tracer experiments have also demonstrated that glycerol can be converted to sucrose as well. The contribution of carbon stored as glycerol is relatively small, being estimated of 5% of the total carbon. Two possible routes of glycerol catabolism have been proposed. In the first pathway, glycerol is phosphorylated to glycerol-3-phosphate by glycerol kinase, and then converted to dihydroxyacetone phosphate by glycerol-3-phosphate dehydrogenase. In the second pathway, glycerol is coverted to dihydroxyacetone by NAD-dependent glycerol dehydrogenase, and then phosphorylated to dihydroxyacetone phosphate by dihydroxyacetone kinase. The assertion of the first pathway, not the second pathway, in plants is supported by the following evidence: glycerol kinase and glycerol-3-phosphate dehydrogenase activities are detected in germinating seeds, whereas NAD-dependent glycerol dehydrogenase activity is not; the highest expression of the glycerol kinase and the FAD-dependent glycerol-3-phosphate dehydrogenase genes are detected during seed germination; the glycerol kinase mutant, gli1, of Arabidopsis is disrupted in glycerol catabolism and accumulates glycerol. It is worth noting that, in addition to the mitochondrial FAD-dependent glycerol-3-phosphate dehydrogenase, plants also have cytosolic and plastidial NAD-dependent glycerol-3-phosphate dehydrogenase that can convert glycerol-3-phosphate to dihydroxyacetone phosphate. But the NAD-dependent glycerol-3-phosphate dehydrogenase is unlikely to be involved in glycerol degradation since the equilibrium constant favors the synthesis of glycerol-3-phosphate. The product of glycerol degradation, dihydroxyacetone phosphate, can be converted to sugars via gluconeogenesis.
